Carnitine metabolism in Paracoccus onubensis

Class: Amine and polyamine metabolism. Proteins placed by automatic annotation (unreviewed entries).

Member: carnitine 3-dehydrogenase (EC 1.1.1.108). Genes: D3P04_02090 (A0A418T8C4)
  carnitine + NAD(+) = 3-dehydrocarnitine + NADH + H(+) [RHEA:19265]
